Vesicle trafficking > post-Golgi trafficking > vesicle tethering > HOPS/CORVET tethering complexes > HOPS-specific component VPS39
Brassica rapa, MapMan bin assignment (PLAZA 5.0)

Identifier: 22.3.4.9.5
Parent bin: Vesicle trafficking > post-Golgi trafficking > vesicle tethering > HOPS/CORVET tethering complexes

Genes assigned to this bin (2):
- BraA08t34187Z
- BraA03t15502Z
